Metabolism of vitamins and cofactors

Organism: Mus musculus
Source: Reactome R-MMU-196854; GO: metabolic process (GO:0008152)

Inferred computationally, by protein orthology, from the curated human pathway; names of forms and residue numbers follow that pathway's proteins.

Part of: Metabolism
Child pathways:
- Metabolism of cofactors
- Metabolism of fat-soluble vitamins
- Metabolism of water-soluble vitamins and cofactors

Participating genes (sub-pathways included) (178): Aasdhppt, Abcc1, Abcd4, Acaca, Acacb, Aco1, Acp5, Agrn, Akr1b10, Akr1c12, Akr1c13, Akr1c14, Akr1c18, Akr1c19, Akr1c20, Akr1c21, Akr1c6, Akr1cl, Akt1, Aldh1l1, Aldh1l2, Aox1, Apoa1, Apoa2, Apoa4, Apob, Apoc2, Apoc3, Apoe, Apom, Bco1, Bco2, Bst1, Btd, Calm1, Cblif, Cd38, Clps, Coasy, Coq2, Coq3, Coq4, Coq5, Coq6, Coq7, Coq8a, Coq8b, Coq9, Cyb5a, Cyb5r3, Dcakd, Dhfr, Enpp1, Fasn, Flad1, Folr2, Fpgs, Gch1, Gchfr, Gpc1, Gpc2, Gpc3, Gpc4, Gpc5, Gpc6, Gphn, Gpihbp1, Gsto1, Gsto2, Hlcs, Hpdl, Hsp90aa1, Idh1, Ldlrap1, Lmbrd1, Lpl, Lrat, Lrp1, Lrp10, Lrp12, Lrp13, Lrp2, Lrp8, Mccc1, Mccc2, Mmaa, Mmab, Mmachc, Mmadhc, Mmut, Mocos, Mocs1, Mocs3, Mthfd1, Mthfd1l, Mthfd2, Mthfd2l, Mthfr, Mthfs, Mtr, Mtrr, Nadk, Nadk2, Nadsyn1, Nampt, Naprt, Naxd, Naxe, Nfs1, Nmnat1, Nmnat2, Nmnat3, Nmrk1, Nmrk2, Nnmt, Nos3, Nt5e, Nudt12, Pank1, Pank2, Pank3, Pank4, Pcca, Pccb, Pcx, Pdss1, Pdss2, Pdxk, Pdzd11, Plb1, Pnlip, Pnpo, Ppcdc, Ppcs, Prkg2, Pts, Qprt, Rbp1, Rbp2, Rbp4, Rdh11, Rfk, Rnls, Sdc1, Sdc2, Sdc3, Sdc4, Shmt1, Shmt2, Slc19a1, Slc19a2, Slc19a3, Slc22a13, Slc23a1, Slc23a2, Slc25a16, Slc25a19, Slc25a32, Slc25a42, Slc25a51, Slc2a1, Slc2a3, Slc46a1, Slc52a2, Slc52a3, Slc5a6, Slc5a8, Spr, Stard7, Tcn2, Thtpa, Tpk1, Ttpa, Ttr, Ubiad1, Vkorc1, Vkorc1l1, Vnn1